A KEGG organism pathway
Organism: Arthrobacter gengyunqii (Prokaryotes > Bacteria > Actinomycetota > Arthrobacter)
Genes are placed on KEGG's reference pathway by orthology. The organism may not use every step.

Reaction sequence 1:
Step 1: L-Glutamate => L-Glutamyl 5-phosphate. ATP + L-Glutamate <=> ADP + L-Glutamyl 5-phosphate (R00239, EC 2.7.2.11). Catalysed by glutamate 5-kinase: proB (MUG94_10650).
Step 2: L-Glutamyl 5-phosphate => L-Glutamate 5-semialdehyde. L-Glutamate 5-semialdehyde + Orthophosphate + NADP+ <=> L-Glutamyl 5-phosphate + NADPH + H+ (R03313, EC 1.2.1.41). Catalysed by glutamate-5-semialdehyde dehydrogenase: MUG94_10645.
Step 3: L-Glutamate 5-semialdehyde <=> (S)-1-Pyrroline-5-carboxylate. L-Glutamate 5-semialdehyde <=> (S)-1-Pyrroline-5-carboxylate + H2O (R03314). Non-enzymatic.
Step 4: (S)-1-Pyrroline-5-carboxylate <=> L-Proline. L-Proline + NADP+ <=> (S)-1-Pyrroline-5-carboxylate + NADPH + H+ (R01251, EC 1.5.1.2). Catalysed by pyrroline-5-carboxylate reductase: proC (MUG94_14875).

Reaction sequence 2:
Step 1: L-Proline => (S)-1-Pyrroline-5-carboxylate. L-Proline + Quinone <=> (S)-1-Pyrroline-5-carboxylate + Hydroquinone (R01253, EC 1.5.5.2). Catalysed by RHH-type transcriptional regulator, proline utilization regulon repressor / proline dehydrogenase / delta 1-pyrroline-5-carboxylate dehydrogenase: MUG94_15755.
Step 2: (S)-1-Pyrroline-5-carboxylate <=> L-Glutamate 5-semialdehyde. L-Glutamate 5-semialdehyde <=> (S)-1-Pyrroline-5-carboxylate + H2O (R03314). Non-enzymatic.
Step 3: L-Glutamate 5-semialdehyde => L-Glutamate. L-Glutamate 5-semialdehyde + NADP+ + H2O <=> L-Glutamate + NADPH + H+ (R13148, EC 1.2.1.88). Catalysed by RHH-type transcriptional regulator, proline utilization regulon repressor / proline dehydrogenase / delta 1-pyrroline-5-carboxylate dehydrogenase: MUG94_15755.

Further reactions:
  N4-Acetylaminobutanal => 4-Acetamidobutanoate. N4-Acetylaminobutanal + NAD+ + H2O <=> 4-Acetamidobutanoate + NADH + H+ (R05050, EC 1.2.1.3). Catalysed by aldehyde dehydrogenase (NAD+): MUG94_00340, MUG94_09430, MUG94_11680.
  (S)-1-Pyrroline-5-carboxylate <=> L-Proline. L-Proline + NAD+ <=> (S)-1-Pyrroline-5-carboxylate + NADH + H+ (R01248, EC 1.5.1.2). Catalysed by pyrroline-5-carboxylate reductase: proC.
  L-Arginine => L-Ornithine. L-Arginine + H2O <=> L-Ornithine + Urea (R00551, EC 3.5.3.1). Catalysed by arginase: MUG94_09390.
  4-Guanidinobutanamide => 4-Guanidinobutanoate. 4-Guanidinobutanamide + H2O <=> 4-Guanidinobutanoate + Ammonia (R03180, EC 3.5.1.4). Catalysed by amidase: MUG94_00355, MUG94_07600.
  4-Aminobutyraldehyde => 4-Aminobutanoate. 4-Aminobutyraldehyde + NADP+ + H2O <=> 4-Aminobutanoate + NADPH + H+ (R01986, EC 1.2.1.3). Catalysed by aldehyde dehydrogenase (NAD+): MUG94_00340, MUG94_09430, MUG94_11680.
  4-Aminobutyraldehyde => 4-Aminobutanoate. 4-Aminobutyraldehyde + NAD+ + H2O <=> 4-Aminobutanoate + NADH + H+ (R02549, EC 1.2.1.3). Catalysed by aldehyde dehydrogenase (NAD+): MUG94_00340, MUG94_09430, MUG94_11680.
  L-Glutamate 5-semialdehyde => L-Glutamate. L-Glutamate 5-semialdehyde + NAD+ + H2O <=> L-Glutamate + NADH + H+ (R00245, EC 1.2.1.88). Catalysed by RHH-type transcriptional regulator, proline utilization regulon repressor / proline dehydrogenase / delta 1-pyrroline-5-carboxylate dehydrogenase: MUG94_15755.
  (S)-1-Pyrroline-5-carboxylate => L-Glutamate. (S)-1-Pyrroline-5-carboxylate + NAD+ + 2 H2O <=> L-Glutamate + NADH + H+ (R00707, EC 1.2.1.88). Catalysed by RHH-type transcriptional regulator, proline utilization regulon repressor / proline dehydrogenase / delta 1-pyrroline-5-carboxylate dehydrogenase: MUG94_15755.
  L-1-Pyrroline-3-hydroxy-5-carboxylate => Hydroxyproline. Hydroxyproline + NAD+ <=> L-1-Pyrroline-3-hydroxy-5-carboxylate + NADH + H+ (R03291, EC 1.5.1.2). Catalysed by pyrroline-5-carboxylate reductase: proC.
  L-1-Pyrroline-3-hydroxy-5-carboxylate => Hydroxyproline. Hydroxyproline + NADP+ <=> L-1-Pyrroline-3-hydroxy-5-carboxylate + NADPH + H+ (R03293, EC 1.5.1.2). Catalysed by pyrroline-5-carboxylate reductase: proC.
  L-4-Hydroxyglutamate semialdehyde => L-erythro-4-Hydroxyglutamate. L-erythro-4-Hydroxyglutamate + NADH + H+ <=> L-4-Hydroxyglutamate semialdehyde + NAD+ + H2O (R05051, EC 1.2.1.88). Catalysed by RHH-type transcriptional regulator, proline utilization regulon repressor / proline dehydrogenase / delta 1-pyrroline-5-carboxylate dehydrogenase: MUG94_15755.
  L-erythro-4-Hydroxyglutamate => (4R)-4-Hydroxy-2-oxoglutarate. L-erythro-4-Hydroxyglutamate + 2-Oxoglutarate <=> (4R)-4-Hydroxy-2-oxoglutarate + L-Glutamate (R05052, EC 2.6.1.1). Catalysed by aspartate aminotransferase: MUG94_05715, MUG94_13905.
  L-1-Pyrroline-3-hydroxy-5-carboxylate => L-erythro-4-Hydroxyglutamate. L-1-Pyrroline-3-hydroxy-5-carboxylate + NAD+ + 2 H2O <=> L-erythro-4-Hydroxyglutamate + NADH + H+ (R04444, EC 1.2.1.88). Catalysed by RHH-type transcriptional regulator, proline utilization regulon repressor / proline dehydrogenase / delta 1-pyrroline-5-carboxylate dehydrogenase: MUG94_15755.
  L-1-Pyrroline-3-hydroxy-5-carboxylate => L-erythro-4-Hydroxyglutamate. L-1-Pyrroline-3-hydroxy-5-carboxylate + NADP+ + 2 H2O <=> L-erythro-4-Hydroxyglutamate + NADPH + H+ (R04445, EC 1.2.1.88). Catalysed by RHH-type transcriptional regulator, proline utilization regulon repressor / proline dehydrogenase / delta 1-pyrroline-5-carboxylate dehydrogenase: MUG94_15755.

Other genes on the map:
  speB (MUG94_02665): agmatinase [K25365; EC 3.5.3.7, 3.5.3.10]

The pathway described above: Arginine and proline metabolism - Arthrobacter gengyunqii
KEGG pathway ageg00330
Class: Metabolism > Amino acid metabolism

Modules complete in this genome:
  Proline biosynthesis, glutamate => proline (M00015)
  Proline degradation, proline => glutamate (M00970)
